Organism: Hyaloperonospora arabidopsidis Emoy2. Proteins placed by automatic annotation (unreviewed entries).

Sub-pathway: GMP from XMP (L-Gln route)
Step 1 of 1: GMP synthase (glutamine-hydrolyzing) (EC 6.3.5.2). Genes: HpaG807505 (M4BM70)
  XMP + L-glutamine + ATP + H2O = GMP + L-glutamate + AMP + diphosphate + 2 H(+) [RHEA:11680]

Pathway: GMP biosynthesis (purine metabolism) in Hyaloperonospora arabidopsidis Emoy2.
